# Nostoc sp. UHCC 0302

Carbohydrate-active enzymes of this genome, by CAZy family (locus or protein name [GenBank protein]).
Taxonomy ID: 3134896
Lineage: cellular organisms; Bacteria; Bacillati; Cyanobacteriota/Melainabacteria group; Cyanobacteriota; Cyanophyceae; Nostocales; Nostocaceae; Nostoc; unclassified Nostoc
Glycoside Hydrolases (GH) in 48 proteins; GlycosylTransferases (GT) in 154 proteins; Carbohydrate Esterases (CE) in 9 proteins; Carbohydrate-Binding Modules (CBM) in 11 proteins

GH1
  WKK05_13800 [WZF20307.1]
GH2
  WKK05_09245 [WZF19499.1]
  WKK05_13810 [WZF20309.1]
GH3
  WKK05_19525 (NagZ) [WZF14814.1]
GH10
  WKK05_36150 [WZF21570.1]
GH13
  WKK05_38655 [WZF21992.1]
  WKK05_39590 [WZF22152.1]
  WKK05_13560 [WZF20261.1]
  WKK05_30590 (TreY) [WZF16835.1]
  WKK05_28060 [WZF16368.1]
  WKK05_26505 [WZF16081.1]
GH13+CBM20
  WKK05_18360 [WZF14598.1]
GH15
  WKK05_09015 [WZF19457.1]
GH23
  WKK05_15620 [WZF20616.1]
GH25
  WKK05_06115 [WZF18920.1]
GH26
  WKK05_05605 [WZF18823.1]
GH29
  WKK05_03320 [WZF18408.1]
GH31
  WKK05_01570 [WZF18083.1]
  WKK05_04865 [WZF18687.1]
GH37
  WKK05_30585 [WZF16834.1]
GH38
  WKK05_34460 [WZF17548.1]
GH43
  WKK05_10765 [WZF19781.1]
GH57
  WKK05_07550 [WZF19190.1]
  WKK05_26470 [WZF16074.1]
  WKK05_31585 [WZF17016.1]
GH65
  WKK05_16720 (PgmB) [WZF20813.1]
  WKK05_32820 (PgmB) [WZF17242.1]
GH74
  WKK05_08855 [WZF19428.1]
  WKK05_08840 [WZF19426.1]
GH77
  WKK05_28645 (MalQ) [WZF16474.1]
GH100
  WKK05_00775 [WZF17939.1]
  WKK05_33455 [WZF17363.1]
GH102
  WKK05_02305 [WZF21057.1]
GH104
  WKK05_25945 [WZF21247.1]
GH116
  WKK05_25620 [WZF15922.1]
GH133
  WKK05_28100 [WZF16375.1]
GH176
  WKK05_22925 [WZF15423.1]
  WKK05_09005 [WZF19455.1]
GHnc
  WKK05_17225 [WZF20909.1]
  WKK05_18555 [WZF14637.1]
  WKK05_10745 [WZF19777.1]
GT1
  WKK05_39320 (fragment) [WZF21829.1]
  WKK05_37755 [WZF21504.1]
  WKK05_14040 (fragment) [WZF20346.1]
  WKK05_40420 [WZF22029.1]
  WKK05_13285 (fragment) [WZF20215.1]
  WKK05_22205 [WZF15299.1]
GT2
  WKK05_18625 [WZF14647.1]
  WKK05_08045 [WZF19282.1]
  WKK05_29055 (HpsE) [WZF16550.1]
  WKK05_34920 [WZF17632.1]
  WKK05_27035 [WZF16174.1]
  WKK05_02060 [WZF18175.1]
  WKK05_33705 [WZF17407.1]
  WKK05_27030 [WZF16173.1]
  WKK05_29045 [WZF16548.1]
  WKK05_29040 [WZF16547.1]
  WKK05_08885 [WZF19434.1]
  WKK05_24420 [WZF15693.1]
  WKK05_03505 [WZF18442.1]
  WKK05_23480 [WZF15521.1]
  WKK05_05615 [WZF18825.1]
  WKK05_32700 [WZF17222.1]
  WKK05_03500 [WZF18441.1]
  WKK05_18390 [WZF14604.1]
  WKK05_25245 [WZF15850.1]
  WKK05_10325 (fragment) [WZF19701.1]
  WKK05_22655 [WZF15379.1]
  WKK05_19485 [WZF14807.1]
  WKK05_34835 [WZF17615.1]
  WKK05_25180 [WZF15838.1]
  WKK05_05635 (fragment) [WZF18829.1]
  WKK05_08880 [WZF19433.1]
  WKK05_17430 [WZF20946.1]
  WKK05_15650 [WZF20622.1]
  WKK05_25190 [WZF15840.1]
  WKK05_16765 [WZF20821.1]
  WKK05_24380 [WZF15686.1]
  WKK05_01720 [WZF18111.1]
  WKK05_05755 (CruG) [WZF18851.1]
  WKK05_29050 [WZF16549.1]
  WKK05_03490 [WZF18439.1]
  WKK05_36185 [WZF21577.1]
  WKK05_29005 (HpsE) [WZF16540.1]
  WKK05_15730 [WZF20638.1]
  WKK05_00965 [WZF17971.1]
  WKK05_16760 [WZF20820.1]
  WKK05_28480 [WZF16443.1]
  WKK05_18675 [WZF14657.1]
  WKK05_19400 (HpsN) [WZF14792.1]
  WKK05_18670 [WZF14656.1]
  WKK05_28985 [WZF16536.1]
  WKK05_07925 [WZF19259.1]
GT2+CEnc
  WKK05_03510 [WZF18443.1]
GT2+GT2
  WKK05_02075 [WZF18178.1]
GT4
  WKK05_34850 [WZF17618.1]
  WKK05_22170 [WZF15292.1]
  WKK05_27115 [WZF16190.1]
  WKK05_13320 [WZF20221.1]
  WKK05_04115 [WZF18547.1]
  WKK05_18630 [WZF14648.1]
  WKK05_27260 [WZF16216.1]
  WKK05_25170 [WZF15836.1]
  WKK05_19390 (HpsP) [WZF21175.1]
  WKK05_27005 [WZF16168.1]
  WKK05_18635 [WZF14649.1]
  WKK05_25105 [WZF15823.1]
  WKK05_11860 [WZF19972.1]
  WKK05_32690 [WZF17220.1]
  WKK05_13335 [WZF20224.1]
  WKK05_23360 [WZF15502.1]
  WKK05_16715 [WZF20812.1]
  WKK05_05120 [WZF18735.1]
  WKK05_32710 [WZF17224.1]
  WKK05_25200 [WZF15842.1]
  WKK05_25195 [WZF15841.1]
  WKK05_13805 (GlF) [WZF20308.1]
  WKK05_32685 [WZF21299.1]
  WKK05_27615 [WZF16287.1]
  WKK05_36160 [WZF21572.1]
  WKK05_18650 [WZF14652.1]
  WKK05_27010 [WZF16169.1]
  WKK05_07570 [WZF19194.1]
  WKK05_25100 [WZF15822.1]
  WKK05_27025 [WZF16172.1]
  WKK05_11235 [WZF21126.1]
  WKK05_06800 [WZF19048.1]
  WKK05_18665 [WZF14655.1]
  WKK05_33615 [WZF17390.1]
  WKK05_27210 [WZF16209.1]
  WKK05_25185 [WZF15839.1]
  WKK05_04860 [WZF18686.1]
  WKK05_35175 [WZF17682.1]
  WKK05_32695 [WZF17221.1]
  WKK05_02055 (GlF) (fragment) [WZF18174.1]
  WKK05_09210 [WZF19492.1]
  WKK05_20555 [WZF14998.1]
  WKK05_34695 [WZF17590.1]
  WKK05_25120 [WZF15826.1]
  WKK05_36170 [WZF21574.1]
  WKK05_35145 [WZF17676.1]
  WKK05_18640 [WZF14650.1]
  WKK05_32705 [WZF17223.1]
  WKK05_25220 [WZF15846.1]
  WKK05_18750 [WZF14670.1]
  WKK05_32670 [WZF17217.1]
  WKK05_18655 [WZF14653.1]
  WKK05_34715 [WZF17593.1]
  WKK05_19395 (HpsO) [WZF14791.1]
  WKK05_32675 [WZF17218.1]
  WKK05_07920 [WZF19258.1]
  WKK05_07865 [WZF19247.1]
  WKK05_22585 [WZF15365.1]
  WKK05_13345 [WZF20226.1]
  WKK05_27125 [WZF16192.1]
  WKK05_26875 [WZF21257.1]
  WKK05_18660 [WZF14654.1]
  WKK05_26500 [WZF16080.1]
  WKK05_18620 [WZF14646.1]
  WKK05_28485 [WZF16444.1]
GT4+GT4
  WKK05_34705 [WZF17591.1]
GT5
  WKK05_30470 (GlgA) [WZF16814.1]
  WKK05_06880 (GlgA) [WZF19064.1]
GT9
  WKK05_33350 [WZF17342.1]
GT14
  WKK05_21520 [WZF15174.1]
  WKK05_07855 [WZF19245.1]
  WKK05_11865 [WZF19973.1]
GT19
  WKK05_27575 (LpxB) [WZF16279.1]
GT21
  WKK05_22330 (HpnI) [WZF15320.1]
GT26
  WKK05_32735 [WZF17229.1]
  WKK05_08820 [WZF19422.1]
  WKK05_36155 [WZF21571.1]
  WKK05_25000 [WZF15804.1]
GT28
  WKK05_08105 (MurG) [WZF19293.1]
GT35
  WKK05_01865 (GlgP) [WZF18138.1]
  WKK05_19030 (GlgP) [WZF14722.1]
GT39
  WKK05_19105 [WZF14737.1]
GT41
  WKK05_00435 [WZF17880.1]
GT51
  WKK05_32285 [WZF17151.1]
  WKK05_01785 (PbpC) [WZF18122.1]
  WKK05_00795 [WZF17943.1]
  WKK05_32975 [WZF17272.1]
  WKK05_10995 [WZF19823.1]
GT119
  WKK05_18515 (RodA) [WZF14629.1]
  WKK05_06825 [WZF19053.1]
GT121
  WKK05_21425 [WZF15158.1]
GTnc
  WKK05_34845 [WZF17617.1]
  WKK05_27130 [WZF16193.1]
  WKK05_18680 [WZF14658.1]
  WKK05_20090 [WZF14918.1]
  WKK05_19405 [WZF14793.1]
  WKK05_25230 [WZF15848.1]
  WKK05_18250 [WZF14578.1]
  WKK05_32715 [WZF17225.1]
  WKK05_01500 (fragment) [WZF18070.1]
CE1
  WKK05_26560 [WZF16092.1]
CE4
  WKK05_01695 [WZF18107.1]
  WKK05_09745 [WZF21114.1]
  WKK05_35635 [WZF17766.1]
  WKK05_20115 [WZF14921.1]
  WKK05_07245 [WZF19134.1]
CE9
  WKK05_06455 (NagA) [WZF18986.1]
CE11
  WKK05_27590 (LpxC) [WZF16282.1]
CBM14
  WKK05_40125 [WZF22247.1]
CBM48+GH13
  WKK05_07145 (GlgB) [WZF19114.1]
  WKK05_30595 (TreZ) [WZF16836.1]
  WKK05_09835 (GlgX) [WZF19608.1]
  WKK05_09635 (GlgX) [WZF19571.1]
  WKK05_06045 [WZF18906.1]
  WKK05_06075 [WZF18912.1]
CBM50
  WKK05_33325 [WZF17337.1]
  WKK05_28110 [WZF16376.1]
CBM50+GH46
  WKK05_15015 [WZF20514.1]